Organism: Chenopodium quinoa
Source: MapMan bin assignment (PLAZA 5.0)

Genes assigned to this bin (2):
- AUR62030840
- LOC110739971 (protein LOW PSII ACCUMULATION 3, chloroplastic-like)

MapMan bin: Photosynthesis > photophosphorylation > photosystem II > assembly > assembly factor (LPA3)
Identifier: 1.1.1.3.3
Parent bin: Photosynthesis > photophosphorylation > photosystem II > assembly
